Phosphonate and phosphinate metabolism - Pectobacterium polaris
KEGG pathway ppoa00440
Organism: Pectobacterium polaris (Prokaryotes > Bacteria > Enterobacteria > Pectobacterium)
Projected from a reference pathway through KEGG orthologs, so not all of it need apply to this organism.
Only part of this genome's gene assignments is listed here.
Class: Metabolism > Metabolism of other amino acids

[Reactions]
  Phosphoenolpyruvate <=> 3-Phosphonopyruvate (R00661, EC 5.4.2.9). Catalysed by phosphoenolpyruvate phosphomutase: BJK05_19415.
  3-Phosphonopyruvate => Phosphonoacetaldehyde. 3-Phosphonopyruvate <=> Phosphonoacetaldehyde + CO2 (R04053, EC 4.1.1.82). Catalysed by phosphonopyruvate decarboxylase: BJK05_19420.
  Methylphosphonate => alpha-D-Ribose 1-methylphosphonate 5-triphosphate. ATP + Methylphosphonate <=> alpha-D-Ribose 1-methylphosphonate 5-triphosphate + Adenine (R10185, EC 2.7.8.37). Catalysed by alpha-D-ribose 1-methylphosphonate 5-triphosphate synthase subunit PhnL: BJK05_19455, BJK05_21510; alpha-D-ribose 1-methylphosphonate 5-triphosphate synthase subunit PhnI: BJK05_19440, BJK05_21495; alpha-D-ribose 1-methylphosphonate 5-triphosphate synthase subunit PhnH: BJK05_19435, BJK05_21490; alpha-D-ribose 1-methylphosphonate 5-triphosphate synthase subunit PhnG: BJK05_19430, BJK05_21485.
  alpha-D-Ribose 1-methylphosphonate 5-triphosphate => alpha-D-Ribose 1-methylphosphonate 5-phosphate. alpha-D-Ribose 1-methylphosphonate 5-triphosphate + H2O <=> alpha-D-Ribose 1-methylphosphonate 5-phosphate + Diphosphate (R10186, EC 3.6.1.63). Catalysed by alpha-D-ribose 1-methylphosphonate 5-triphosphate diphosphatase: BJK05_19460, BJK05_21515.
  alpha-D-Ribose 1-methylphosphonate 5-phosphate => Methane + alpha-D-Ribose 1,2-cyclic phosphate 5-phosphate. alpha-D-Ribose 1-methylphosphonate 5-phosphate + S-Adenosyl-L-methionine + Reduced acceptor <=> alpha-D-Ribose 1,2-cyclic phosphate 5-phosphate + Methane + L-Methionine + 5'-Deoxyadenosine + Acceptor (R10204, EC 4.7.1.1). Catalysed by alpha-D-ribose 1-methylphosphonate 5-phosphate C-P lyase: BJK05_19445, BJK05_21500.
  alpha-D-Ribose 1,2-cyclic phosphate 5-phosphate => D-Ribose 1,5-bisphosphate. alpha-D-Ribose 1,2-cyclic phosphate 5-phosphate + H2O <=> D-Ribose 1,5-bisphosphate (R10205, EC 3.1.4.55). Catalysed by phosphoribosyl 1,2-cyclic phosphate phosphodiesterase: BJK05_19470.
